# Carotenoid biosynthesis - Rhodococcus opacus PD630
KEGG pathway roa00906
Organism: Rhodococcus opacus PD630 (Prokaryotes > Bacteria > Actinomycetota > Rhodococcus)
Derived from the reference map by orthology, which does not show that the pathway is active here.
Class: Metabolism > Metabolism of terpenoids and polyketides

[Lycopene biosynthesis, geranylgeranyl-PP => lycopene (module M00097, complete in this genome)]
1. Geranylgeranyl diphosphate => Prephytoene diphosphate. 2 Geranylgeranyl diphosphate <=> Diphosphate + Prephytoene diphosphate (R02065, EC 2.5.1.32). Catalysed by 15-cis-phytoene synthase: Pd630_LPD05205.
2. Prephytoene diphosphate => 15-cis-Phytoene. Prephytoene diphosphate <=> Diphosphate + 15-cis-Phytoene (R04218, EC 2.5.1.32). Catalysed by 15-cis-phytoene synthase: Pd630_LPD05205.
3. 15-cis-Phytoene => 15,9'-dicis-Phytofluene. Reaction R09653. No gene is listed for this step.
4. 15,9'-dicis-Phytofluene => 9,15,9'-tricis-zeta-Carotene. Reaction R09654. No gene is listed for this step.
5. 9,15,9'-tricis-zeta-Carotene => 9,9'-dicis-zeta-Carotene. Reaction R09655. No gene is listed for this step.
6. 9,9'-dicis-zeta-Carotene => 7,9,9'-tricis-Neurosporene. Reaction R09656. No gene is listed for this step.
7. 7,9,9'-tricis-Neurosporene => 7,9,7',9'-tetracis-Lycopene. Reaction R09658. No gene is listed for this step.
8. 7,9,7',9'-tetracis-Lycopene => Lycopene. Reaction R07512. No gene is listed for this step.
9. From the product of step 2: 15-cis-Phytoene => all-trans-Phytofluene. 15-cis-Phytoene + Acceptor <=> all-trans-Phytofluene + Reduced acceptor (R09692, EC 1.3.99.28, 1.3.99.29, 1.3.99.31). Catalysed by phytoene desaturase: Pd630_LPD05203, Pd630_LPD16135.
10. all-trans-Phytofluene => all-trans-zeta-Carotene. all-trans-Phytofluene + Acceptor <=> all-trans-zeta-Carotene + Reduced acceptor (R04787, EC 1.3.99.28, 1.3.99.29, 1.3.99.31). Catalysed by phytoene desaturase: Pd630_LPD05203, Pd630_LPD16135.
11. all-trans-zeta-Carotene => all-trans-Neurosporene. all-trans-zeta-Carotene + Reduced acceptor + Oxygen <=> all-trans-Neurosporene + 2 H2O + Acceptor (R04798, EC 1.3.99.26, 1.3.99.28, 1.3.99.31). Catalysed by phytoene desaturase: Pd630_LPD05203, Pd630_LPD16135.
12. all-trans-Neurosporene => Lycopene. all-trans-Neurosporene + Reduced acceptor + Oxygen <=> Lycopene + Acceptor + 2 H2O (R04800, EC 1.3.99.26, 1.3.99.31). Catalysed by phytoene desaturase: Pd630_LPD05203, Pd630_LPD16135.

[Zeaxanthin biosynthesis, lycopene => beta-carotene => zeaxanthin (module M01045, partly present)]
1. Lycopene <=> gamma-Carotene (R05341, EC 5.5.1.19). Catalysed by lycopene beta-cyclase: Pd630_LPD03952.
2. gamma-Carotene <=> beta-Carotene (R03824, EC 5.5.1.19). Catalysed by lycopene beta-cyclase: Pd630_LPD03952.
3. beta-Carotene => beta-Cryptoxanthin. Reaction R07558. No gene is listed for this step.
4. beta-Cryptoxanthin => Zeaxanthin. Reaction R07559. No gene is listed for this step.

[Further reactions]
  delta-Carotene <=> alpha-Carotene (R06962, EC 5.5.1.19). Catalysed by lycopene beta-cyclase: Pd630_LPD03952.
  Prephytoene diphosphate => 15-cis-Phytoene. Prephytoene diphosphate <=> all-trans-Phytoene + Diphosphate (R07270, EC 2.5.1.32). Catalysed by 15-cis-phytoene synthase: Pd630_LPD05205.
  all-trans-Neurosporene <=> beta-Zeacarotene (R04801, EC 5.5.1.19). Catalysed by lycopene beta-cyclase: Pd630_LPD03952.
  beta-Zeacarotene <=> 7,8-Dihydro-beta-carotene (R07856, EC 5.5.1.19). Catalysed by lycopene beta-cyclase: Pd630_LPD03952.

[Compounds on the reference map, across all species]
Geranylgeranyl diphosphate; trans,trans-Farnesyl diphosphate; beta-Carotene; Prephytoene diphosphate; Presqualene diphosphate; all-trans-Phytoene; all-trans-Phytofluene; 15-cis-Phytoene; all-trans-zeta-Carotene; all-trans-Neurosporene; Lycopene; alpha-Carotene; beta-Zeacarotene; gamma-Carotene; Abscisate; Zeaxanthin; Antheraxanthin; Astaxanthin; Canthaxanthin; Capsanthin; Capsorubin; delta-Carotene; Zeinoxanthin; beta-Cryptoxanthin; Echinenone; Lutein; Neoxanthin; Neurosporaxanthin; Torulene; Violaxanthin; Strigol; Phaseic acid; 9'-cis-Neoxanthin; 9-cis-Violaxanthin; Xanthoxin; Xanthoxic acid; Abscisic aldehyde; Abscisic alcohol; 8'-Hydroxyabscisate; 9,9'-dicis-zeta-Carotene; 7,9,7',9'-tetracis-Lycopene; 1'-Hydroxy-gamma-carotene; 1'-Hydroxytorulene; 1'-Hydroxy-gamma-carotene glucoside; 1'-Hydroxy-gamma-carotene glucoside ester; 3,4-Dehydrolycopene; 3,4-Dehydrorhodopin; Anhydrorhodovibrin; Rhodovibrin; Hydroxyspirilloxanthin; Spirilloxanthin; 2-Ketospirilloxanthin; 2,2'-Diketospirilloxanthin; 3,4-Dihydroanhydrorhodovibrin; 3',4'-Dihydrorhodovibrin; 3,4,3',4'-Tetrahydrospirilloxanthin; Chloroxanthin; 3,4-Dihydrospheroidene; Demethylspheroidene; Spheroidene; Hydroxyspheroidene; Spheroidenone; Hydroxyspheroidenone; Chlorobactene; Hydroxychlorobactene; Hydroxychlorobactene glucoside; Hydroxychlorobactene glucoside ester; (2'S)-Deoxymyxol 2'-(2,4-di-O-methyl-alpha-L-fucoside); (3R,2'S)-Myxol 2'-(2,4-di-O-methyl-alpha-L-fucoside); (2'S)-Deoxymyxol 2'-alpha-L-fucoside; (3R,2'S)-Myxol 2'-alpha-L-fucoside; (3S,2'S)-4-Ketomyxol 2'-alpha-L-fucoside; Isorenieratene; 3'-Hydroxyechinenone; 3-Hydroxyechinenone; Phoenicoxanthin; Adonixanthin; Zeaxanthin diglucoside; Abscisic acid glucose ester; Dihydrophaseic acid; alpha-Cryptoxanthin; Thermocryptoxanthin; Thermozeaxanthin; Thermobiszeaxanthin; 4,4'-Diapophytoene; 4,4'-Diaponeurosporene; 4,4'-Diaponeurosporenic acid; Glucosyl-4,4'-diaponeurosporenoate; Staphyloxanthin; Rhodopinal; Rhodopinal glucoside; (2S,2'S)-Oscillol; (2S,2'S)-Oscillol 2,2'-di(alpha-L-fucoside); epsilon-Carotene; R.g.-Keto I; R.g.-Keto III; Thiothece-474; Okenone; Caloxanthin; Nostoxanthin; 7,8-Dihydro-beta-carotene; beta-Isorenieratene; Astaxanthin diester; Strigolactone ABC-rings; 5-Deoxystrigol; 7,9,9'-tricis-Neurosporene; 9,15,9'-tricis-zeta-Carotene; 15,9'-dicis-Phytofluene; 1-Hydroxy-1,2-dihydrolycopene; 4,4'-Diapolycopene; 4,4'-Diapolycopenedial; 4'-Apo-beta,psi-caroten-4'-al; 9-cis-beta-Carotene; 9-cis-10'-Apo-beta-carotenal; Carlactone; 4,4'-Diapolycopene-4,4'-dioate; Dihydroisopentenyldehydrorhodopin; Isopentenyldehydrorhodopin; Dihydrobisanhydrobacterioruberin; 1'-Hydroxy-1',2'-dihydro-beta,psi-caroten-4'-one; Bisanhydrobacterioruberin; Monoanhydrobacterioruberin; Bacterioruberin

[Modules complete in this genome]
  Lycopene biosynthesis, geranylgeranyl-PP => lycopene (M00097)

[Related pathways]
  Terpenoid backbone biosynthesis
